Phosphatidylethanolamine biosynthesis in Sediminihaliea albiluteola

Class: Phospholipid metabolism. Proteins placed by automatic annotation (unreviewed entries).

Sub-pathway: phosphatidylethanolamine from CDP-diacylglycerol
Step 2 of 2: phosphatidylserine decarboxylase (EC 4.1.1.65). Genes: psd (H2508_00665, A0A7W2TTI3)
  a 1,2-diacyl-sn-glycero-3-phospho-L-serine + H(+) = a 1,2-diacyl-sn-glycero-3-phosphoethanolamine + CO2 [RHEA:20828]
